# Lipoic acid metabolism - Flavobacterium capsici
KEGG pathway fcj00785
Organism: Flavobacterium capsici (Prokaryotes > Bacteria > Bacteroidota > Flavobacterium)
Projected from a reference pathway through KEGG orthologs, so not all of it need apply to this organism.
Only part of this genome's gene assignments is listed here.
Class: Metabolism > Metabolism of cofactors and vitamins

Pyruvate oxidation, pyruvate => acetyl-CoA (module M00307, complete in this genome)
Step 1: Pyruvate + Thiamin diphosphate => 2-(alpha-Hydroxyethyl)thiamine diphosphate. Pyruvate + Thiamin diphosphate <=> 2-(alpha-Hydroxyethyl)thiamine diphosphate + CO2 (R00014, EC 1.2.4.1). Catalysed by pyruvate dehydrogenase E1 component subunit alpha: pdhA (RN605_12355); pyruvate dehydrogenase E1 component subunit beta: RN605_11995.
Step 2: 2-(alpha-Hydroxyethyl)thiamine diphosphate + Enzyme N6-(lipoyl)lysine <=> [Dihydrolipoyllysine-residue acetyltransferase] S-acetyldihydrolipoyllysine + Thiamin diphosphate (R03270, EC 1.2.4.1). Catalysed by pyruvate dehydrogenase E1 component subunit alpha: pdhA; pyruvate dehydrogenase E1 component subunit beta: RN605_11995.
Step 3: [Dihydrolipoyllysine-residue acetyltransferase] S-acetyldihydrolipoyllysine => Acetyl-CoA + Enzyme N6-(dihydrolipoyl)lysine. Acetyl-CoA + Enzyme N6-(dihydrolipoyl)lysine <=> CoA + [Dihydrolipoyllysine-residue acetyltransferase] S-acetyldihydrolipoyllysine (R02569, EC 2.3.1.12). Catalysed by pyruvate dehydrogenase E2 component (dihydrolipoyllysine-residue acetyltransferase): RN605_12360.
- Alternative to steps 1-3: Pyruvate => Acetyl-CoA. Pyruvate + CoA + NAD+ <=> Acetyl-CoA + CO2 + NADH + H+ (R00209, EC 1.2.1.104). Catalysed by pyruvate dehydrogenase E1 component subunit alpha: pdhA; pyruvate dehydrogenase E1 component subunit beta: RN605_11995; dihydrolipoyl dehydrogenase: lpdA (RN605_03920), lpdA (RN605_06285); pyruvate dehydrogenase E2 component (dihydrolipoyllysine-residue acetyltransferase): RN605_12360.
Step 4: Enzyme N6-(dihydrolipoyl)lysine <=> Enzyme N6-(lipoyl)lysine. Enzyme N6-(dihydrolipoyl)lysine + NAD+ <=> Enzyme N6-(lipoyl)lysine + NADH + H+ (R07618, EC 1.8.1.4). Catalysed by dihydrolipoyl dehydrogenase: lpdA.

Lipoic acid biosynthesis, plants and bacteria, octanoyl-ACP => dihydrolipoyl-E2/H (module M00881, complete in this genome)
Step 1: Octanoyl-[acp] => [Lipoyl-carrier protein E2]-N6-octanoyl-L-lysine. Octanoyl-[acp] + Lipoyl-carrier protein E2 <=> [Lipoyl-carrier protein E2]-N6-octanoyl-L-lysine + Acyl-carrier protein (R12427, EC 2.3.1.181). Catalysed by lipoyl(octanoyl) transferase: lipB (RN605_07120).
Step 2: [Lipoyl-carrier protein E2]-N6-octanoyl-L-lysine => Enzyme N6-(dihydrolipoyl)lysine. [Lipoyl-carrier protein E2]-N6-octanoyl-L-lysine + [Fe-S] cluster scaffold protein carrying a [4Fe-4S]2+ cluster + 2 S-Adenosyl-L-methionine + 2 Reduced [2Fe-2S] ferredoxin + 8 H+ <=> Enzyme N6-(dihydrolipoyl)lysine + [Fe-S] cluster scaffold protein + 2 Hydrogen sulfide + 4 Fe2+ + 2 L-Methionine + 2 5'-Deoxyadenosine + 2 Oxidized [2Fe-2S] ferredoxin (R12423, EC 2.8.1.8). Catalysed by lipoyl synthase: lipA (RN605_04465).
Step 3: From the substrate of step 1: Octanoyl-[acp] => [Glycine cleavage system H]-N6-octanoyl-L-lysine. Octanoyl-[acp] + Glycine cleavage system H <=> [Glycine cleavage system H]-N6-octanoyl-L-lysine + Acyl-carrier protein (R12428, EC 2.3.1.181). Catalysed by lipoyl(octanoyl) transferase: lipB.
Step 4: [Glycine cleavage system H]-N6-octanoyl-L-lysine => Dihydrolipoylprotein. [Glycine cleavage system H]-N6-octanoyl-L-lysine + [Fe-S] cluster scaffold protein carrying a [4Fe-4S]2+ cluster + 2 S-Adenosyl-L-methionine + 2 Reduced [2Fe-2S] ferredoxin + 8 H+ <=> Dihydrolipoylprotein + [Fe-S] cluster scaffold protein + 2 Hydrogen sulfide + 4 Fe2+ + 2 L-Methionine + 2 5'-Deoxyadenosine + 2 Oxidized [2Fe-2S] ferredoxin (R12424, EC 2.8.1.8). Catalysed by lipoyl synthase: lipA.

Glycine cleavage system (module M00621, complete in this genome)
Step 1: Glycine + Lipoylprotein <=> [Protein]-S8-aminomethyldihydrolipoyllysine + CO2 (R03425, EC 1.4.4.2). Catalysed by glycine cleavage system P protein (glycine dehydrogenase): gcvP (RN605_12475).
Step 2: [Protein]-S8-aminomethyldihydrolipoyllysine + Tetrahydrofolate <=> Dihydrolipoylprotein + 5,10-Methylenetetrahydrofolate + Ammonia (R04125, EC 2.1.2.10). Catalysed by glycine cleavage system T protein (aminomethyltransferase): gcvT (RN605_02895).
Step 3: Dihydrolipoylprotein <=> Lipoylprotein. Dihydrolipoylprotein + NAD+ <=> Lipoylprotein + NADH + H+ (R03815, EC 1.8.1.4). Catalysed by dihydrolipoyl dehydrogenase: lpdA.
Step 4: From the substrate of step 2: Glycine + Tetrahydrofolate => Ammonia + 5,10-Methylenetetrahydrofolate. Glycine + Tetrahydrofolate + NAD+ <=> 5,10-Methylenetetrahydrofolate + Ammonia + CO2 + NADH + H+ (R01221, EC 1.4.1.27). Catalysed by glycine cleavage system P protein (glycine dehydrogenase): gcvP; dihydrolipoyl dehydrogenase: lpdA; glycine cleavage system T protein (aminomethyltransferase): gcvT; glycine cleavage system H protein: gcvH (RN605_08530).

Further reactions
- 2-Oxoglutarate + Thiamin diphosphate => 3-Carboxy-1-hydroxypropyl-ThPP. 2-Oxoglutarate + Thiamin diphosphate <=> 3-Carboxy-1-hydroxypropyl-ThPP + CO2 (R00621, EC 1.2.4.2). Catalysed by 2-oxoglutarate dehydrogenase E1 component: RN605_11210.
- 3-Carboxy-1-hydroxypropyl-ThPP + Enzyme N6-(lipoyl)lysine <=> [Dihydrolipoyllysine-residue succinyltransferase] S-succinyldihydrolipoyllysine + Thiamin diphosphate (R03316, EC 1.2.4.2). Catalysed by 2-oxoglutarate dehydrogenase E1 component: RN605_11210.
- Links Thiamin diphosphate + 3-Methyl-2-oxobutanoic acid and 2-Methyl-1-hydroxypropyl-ThPP. 3-Methyl-2-oxobutanoic acid + Thiamin diphosphate <=> 2-Methyl-1-hydroxypropyl-ThPP + CO2 (R07599, EC 1.2.4.4). Catalysed by 2-oxoisovalerate dehydrogenase E1 component: RN605_01185, RN605_07180.
- Links 2-Methyl-1-hydroxypropyl-ThPP + Enzyme N6-(lipoyl)lysine and Thiamin diphosphate + [Dihydrolipoyllysine-residue (2-methylpropanoyl)transferase] S-(2-methylpropanoyl)dihydrolipoyllysine. 2-Methyl-1-hydroxypropyl-ThPP + Enzyme N6-(lipoyl)lysine <=> [Dihydrolipoyllysine-residue (2-methylpropanoyl)transferase] S-(2-methylpropanoyl)dihydrolipoyllysine + Thiamin diphosphate (R07600, EC 1.2.4.4). Catalysed by 2-oxoisovalerate dehydrogenase E1 component: RN605_01185, RN605_07180.
- Links Thiamin diphosphate + 4-Methyl-2-oxopentanoate and 3-Methyl-1-hydroxybutyl-ThPP. 4-Methyl-2-oxopentanoate + Thiamin diphosphate <=> 3-Methyl-1-hydroxybutyl-ThPP + CO2 (R07601, EC 1.2.4.4). Catalysed by 2-oxoisovalerate dehydrogenase E1 component: RN605_01185, RN605_07180.
- Links 3-Methyl-1-hydroxybutyl-ThPP + Enzyme N6-(lipoyl)lysine and Thiamin diphosphate + [Dihydrolipoyllysine-residue (2-methylpropanoyl)transferase] S-(3-methylbutanoyl)dihydrolipoyllysine. 3-Methyl-1-hydroxybutyl-ThPP + Enzyme N6-(lipoyl)lysine <=> [Dihydrolipoyllysine-residue (2-methylpropanoyl)transferase] S-(3-methylbutanoyl)dihydrolipoyllysine + Thiamin diphosphate (R07602, EC 1.2.4.4). Catalysed by 2-oxoisovalerate dehydrogenase E1 component: RN605_01185, RN605_07180.
- Links Thiamin diphosphate + (S)-3-Methyl-2-oxopentanoic acid and 2-Methyl-1-hydroxybutyl-ThPP. (S)-3-Methyl-2-oxopentanoic acid + Thiamin diphosphate <=> 2-Methyl-1-hydroxybutyl-ThPP + CO2 (R07603, EC 1.2.4.4). Catalysed by 2-oxoisovalerate dehydrogenase E1 component: RN605_01185, RN605_07180.
- Links 2-Methyl-1-hydroxybutyl-ThPP + Enzyme N6-(lipoyl)lysine and Thiamin diphosphate + [Dihydrolipoyllysine-residue (2-methylpropanoyl)transferase] S-(2-methylbutanoyl)dihydrolipoyllysine. 2-Methyl-1-hydroxybutyl-ThPP + Enzyme N6-(lipoyl)lysine <=> [Dihydrolipoyllysine-residue (2-methylpropanoyl)transferase] S-(2-methylbutanoyl)dihydrolipoyllysine + Thiamin diphosphate (R07604, EC 1.2.4.4). Catalysed by 2-oxoisovalerate dehydrogenase E1 component: RN605_01185, RN605_07180.
- [Dihydrolipoyllysine-residue succinyltransferase] S-glutaryldihydrolipoyllysine => Enzyme N6-(dihydrolipoyl)lysine + Glutaryl-CoA. Glutaryl-CoA + Enzyme N6-(dihydrolipoyl)lysine <=> CoA + [Dihydrolipoyllysine-residue succinyltransferase] S-glutaryldihydrolipoyllysine (R02571, EC 2.3.1.61). Catalysed by 2-oxoglutarate dehydrogenase E2 component (dihydrolipoamide succinyltransferase): RN605_06365, RN605_07190, odhB (RN605_11215).
- [Dihydrolipoyllysine-residue succinyltransferase] S-succinyldihydrolipoyllysine => Succinyl-CoA + Enzyme N6-(dihydrolipoyl)lysine. Succinyl-CoA + Enzyme N6-(dihydrolipoyl)lysine <=> CoA + [Dihydrolipoyllysine-residue succinyltransferase] S-succinyldihydrolipoyllysine (R02570, EC 2.3.1.61). Catalysed by 2-oxoglutarate dehydrogenase E2 component (dihydrolipoamide succinyltransferase): RN605_06365, RN605_07190, odhB.

Modules complete in this genome
- Glycine cleavage system (M00621)
- Pyruvate oxidation, pyruvate => acetyl-CoA (M00307)
- Lipoic acid biosynthesis, plants and bacteria, octanoyl-ACP => dihydrolipoyl-E2/H (M00881)
